# Monoterpenoid biosynthesis - Gossypium raimondii
KEGG pathway gra00902
Organism: Gossypium raimondii (Eukaryotes > Plants > Eudicots > Mallow family)
Derived from the reference map by orthology, which does not show that the pathway is active here.
Class: Metabolism > Metabolism of terpenoids and polyketides

Reactions
* (6E)-8-Hydroxygeraniol => (6E)-8-Oxogeranial. (6E)-8-Hydroxygeraniol + 2 NADP+ <=> (6E)-8-Oxogeranial + 2 NADPH + 2 H+ (R08499, EC 1.1.1.324). Catalysed by 8-hydroxygeraniol dehydrogenase: 105763514, 105804130, 105787742, 105787743.
* (-)-Menthone => (+)-Neomenthol. (+)-Neomenthol + NADP+ <=> (-)-Menthone + NADPH + H+ (R02548, EC 1.1.1.208). Catalysed by (+)-neomenthol dehydrogenase: 105797205, 105797221, 105797244, 105797257, 105802674, 105762144, 105775600, 105775109, 128031985.
